A KEGG organism pathway
Organism: Peterkaempfera bronchialis (Prokaryotes > Bacteria > Actinomycetota > Peterkaempfera)
The steps and any description are KEGG's general ones. This genome's genes are matched to them by orthology.

Reactions
- D-Arginine => D-Ornithine. D-Arginine + H2O <=> D-Ornithine + Urea (R02458, EC 3.5.3.10). Catalysed by guanidinobutyrase / D-arginase: speB (C7M71_009575).
- L-Alanine <=> D-Alanine (R00401, EC 5.1.1.1). Catalysed by alanine racemase: alr (C7M71_010255), alr (C7M71_011690).
- D-Alanine => D-Alanyl-D-alanine. ATP + 2 D-Alanine <=> ADP + Orthophosphate + D-Alanyl-D-alanine (R01150, EC 6.3.2.4). Catalysed by D-alanine-D-alanine ligase: C7M71_010260, C7M71_021425.
- D-Glutamine => D-Glutamate. D-Glutamine + H2O <=> D-Glutamate + Ammonia (R01579, EC 3.5.1.2). Catalysed by phosphoribosylformylglycinamidine synthase subunit PurQ / glutaminase: C7M71_014220.
- D-Glutamate => UDP-N-acetylmuramoyl-L-alanyl-D-glutamate. ATP + UDP-N-acetylmuramoyl-L-alanine + D-Glutamate <=> ADP + Orthophosphate + UDP-N-acetylmuramoyl-L-alanyl-D-glutamate (R02783, EC 6.3.2.9). Catalysed by UDP-N-acetylmuramoylalanine--D-glutamate ligase: C7M71_006105.
- L-Glutamate <=> D-Glutamate (R00260, EC 5.1.1.3). Catalysed by glutamate racemase: C7M71_003410.
- LL-2,6-Diaminoheptanedioate <=> meso-2,6-Diaminoheptanedioate (R02735, EC 5.1.1.7). Catalysed by diaminopimelate epimerase: C7M71_022375.
- meso-2,6-Diaminoheptanedioate => L-Lysine. meso-2,6-Diaminoheptanedioate <=> L-Lysine + CO2 (R00451, EC 4.1.1.20). Catalysed by diaminopimelate decarboxylase: C7M71_008455, lysA (C7M71_020660), lysA (C7M71_001545), C7M71_017020, C7M71_029410, C7M71_029570.

Name of this pathway: D-Amino acid metabolism - Peterkaempfera bronchialis
KEGG pathway stri00470
Class: Metabolism > Metabolism of other amino acids
